Organism: Ureibacillus sinduriensis BLB-1 = JCM 15800. Proteins placed by automatic annotation (unreviewed entries).

Sub-pathway: 5-aminolevulinate from L-glutamyl-tRNA(Glu)
Step 2 of 2: glutamate-1-semialdehyde 2,1-aminomutase (EC 5.4.3.8). Genes: hemL (CD33_02205, A0A0A3HZH5), hemL (CD33_15090, A0A0A3IHT6)
  (S)-4-amino-5-oxopentanoate = 5-aminolevulinate [RHEA:14265]

Sub-pathway: coproporphyrinogen-III from 5-aminolevulinate
Step 1 of 4: porphobilinogen synthase (EC 4.2.1.24). Genes: CD33_15085 (A0A0A3HPE4)
  2 5-aminolevulinate = porphobilinogen + 2 H2O + H(+) [RHEA:24064]
Step 3 of 4: uroporphyrinogen-III synthase (EC 4.2.1.75). Genes: CD33_15080 (A0A0A3HT85)
  hydroxymethylbilane = uroporphyrinogen III + H2O [RHEA:18965]
Step 4 of 4: uroporphyrinogen decarboxylase (EC 4.1.1.37). Genes: hemE (CD33_09750, A0A0A3ILT9)
  uroporphyrinogen III + 4 H(+) = coproporphyrinogen III + 4 CO2 [RHEA:19865]

Pathway: protoporphyrin-IX biosynthesis (porphyrin-containing compound metabolism) in Ureibacillus sinduriensis BLB-1 = JCM 15800.
